Organism: Isoptericola variabilis 225. Proteins placed by automatic annotation (unreviewed entries).

Sub-pathway: sirohydrochlorin from precorrin-2
Step 1 of 1: precorrin-2 dehydrogenase (EC 1.3.1.76). Genes: Isova_0749 (F6FWW3)
  precorrin-2 + NAD(+) = sirohydrochlorin + NADH + 2 H(+) [RHEA:15613]

Pathway: siroheme biosynthesis (porphyrin-containing compound metabolism) in Isoptericola variabilis 225.
